Organism: Acinetobacter nectaris CIP 110549. Proteins placed by automatic annotation (unreviewed entries).

Member: aldose 1-epimerase (EC 5.1.3.3). Genes: P256_00779 (V2TRW7)
  alpha-D-glucose = beta-D-glucose [RHEA:10264]

Pathway: hexose metabolism (carbohydrate metabolism) in Acinetobacter nectaris CIP 110549.
